Fatty acid metabolism in Phallusia mammillata

Class: Lipid metabolism. Proteins placed by automatic annotation (unreviewed entries).

Member. Genes: Acot11 (A0A6F9D6B2)
  butanoyl-CoA + H2O = butanoate + CoA + H(+) [RHEA:40111]
Other members. Genes: Tmem189-001 (A0A6F9DUF5), Tmem189-002 (A0A6F9DW21)
